MapMan bin: Amino acid metabolism > biosynthesis > glutamate family > histidine > imidazoleglycerol-phosphate dehydratase
Species: Magnolia biondii
Database: MapMan bin assignment (PLAZA 5.0)
Identifier: 4.1.1.2.6
Parent bin: Amino acid metabolism > biosynthesis > glutamate family > histidine

Genes assigned to this bin (2):
- MBI06_g26001_MAGBIO
- MBI06_g37250_MAGBIO
